# RNA degradation - Fervidobacterium ngatamarikiense
KEGG pathway fng03018
Organism: Fervidobacterium ngatamarikiense (Prokaryotes > Bacteria > Thermotogota > Fervidobacterium)
Genes are placed on KEGG's reference pathway by orthology. The organism may not use every step.
Only part of this genome's gene assignments is listed here.
Class: Genetic Information Processing > Folding, sorting and degradation

Genes:
JM64_01320: polynucleotide phosphorylase [K00962; EC 2.7.7.8]
eno (JM64_06855): enolase 1/2/3 [K01689; EC 4.2.1.11]
dnaK (JM64_00870): molecular chaperone DnaK [K04043]
groEL (JM64_07720): chaperonin GroEL [K04077; EC 5.6.1.7]
JM64_02400: RNA helicase [K05592; EC 5.6.2.7]
